D-gluconate degradation in Genlisea aurea

Class: Carbohydrate acid metabolism. Proteins placed by automatic annotation (unreviewed entries).

Member: gluconokinase (EC 2.7.1.12). Genes: M569_01855 (S8EK12)
  D-gluconate + ATP = 6-phospho-D-gluconate + ADP + H(+) [RHEA:19433]
